Organism: Vibrio aquaticus. Proteins placed by automatic annotation (unreviewed entries).

Sub-pathway: L-glutamate and succinate from L-arginine
Step 4 of 5: succinylglutamate-semialdehyde dehydrogenase (EC 1.2.1.71). Genes: astD (EJ063_15550, A0A3S0QC89)
  N-succinyl-L-glutamate 5-semialdehyde + NAD(+) + H2O = N-succinyl-L-glutamate + NADH + 2 H(+) [RHEA:10812]
Step 5 of 5: succinylglutamate desuccinylase (EC 3.5.1.96). Genes: astE (EJ063_16175, A0A432CUG3)
  N-succinyl-L-glutamate + H2O = L-glutamate + succinate [RHEA:15169]

Pathway: L-arginine degradation via AST pathway (amino-acid degradation) in Vibrio aquaticus.
